Tetrahydrobiopterin biosynthesis in Oceanodroma tethys

Class: Cofactor biosynthesis. Proteins placed by automatic annotation (unreviewed entries).

Other members. Genes: Pts (HYDTET_R06522, A0A7K9M4F6)
